EMBL GEMs Lacimicrobium alkaliphilum YelD216: Lipopolysaccharide Biosynthesis / Recycling
Organism: Lacimicrobium alkaliphilum YelD216
20 reactions and 19 genes.
The model file names no subsystems; reactions are grouped by the subsystem or pathway that their identifiers have in BiGG, VMH, KEGG or MetaCyc, so a group may be only a fragment of its pathway.

1. KDO(2)-lipid IV A transport via ABC system (periplasm to extracellular) (K2L4Aabctex)
   ATP [cytosol] + H2O [cytosol] + KDO(2)-lipid IV(A) [periplasm] -> ADP [cytosol] + H+ [cytosol] + Phosphate [cytosol] + KDO(2)-lipid IV(A) [extracellular space]
   Genes: WP_062475490.1 and WP_062475493.1 and WP_062476366.1 and WP_062476369.1 and WP_082633134.1

2. 3-deoxy -D-manno-octulosonic -acid 8-phosphate synthase (KDOPS), EC 2.5.1.55
   D-Arabinose 5-phosphate + H2O + Phosphoenolpyruvate -> 3-Deoxy-D-manno-octulosonate 8-phosphate + Phosphate  (cytosol)

3. 3-deoxy-manno-octulosonate-8-phosphatase (KDOPP), EC 3.1.3.45
   H2O + 3-Deoxy-D-manno-octulosonate 8-phosphate -> 3-Deoxy-D-manno-2-octulosonate + Phosphate  (cytosol)
   Genes: WP_062476372.1

4. 3-deoxy-manno-octulosonate cytidylyltransferase (KDOCT2), EC 2.7.7.38
   CTP + 3-Deoxy-D-manno-2-octulosonate -> CMP-3-deoxy-D-manno-octulosonate + Diphosphate  (cytosol)
   Genes: WP_062480424.1

5. 3-deoxy-D-manno-octulosonic acid transferase (MOAT), EC 2.4.99.12
   CMP-3-deoxy-D-manno-octulosonate + 2,3,2'3'-Tetrakis(beta-hydroxymyristoyl)-D-glucosaminyl-1,6-beta-D-glucosamine 1,4'-bisphosphate -> CMP + H+ + KDO-lipid IV(A)  (cytosol)
   Genes: WP_062483527.1

6. 3-deoxy-D-manno-octulosonic acid transferase (MOAT2), EC 2.4.99.13
   CMP-3-deoxy-D-manno-octulosonate + KDO-lipid IV(A) -> CMP + H+ + KDO(2)-lipid IV(A)  (cytosol)
   Genes: WP_062483527.1

7. Endotoxin Synthesis (lauroyl transferase) (EDTXS1), EC 2.3.1.241
   Dodecanoyl-ACP (n-C12:0ACP) + KDO(2)-lipid IV(A) -> Acyl carrier protein + KDO(2)-lipid IV(A) with laurate  (cytosol)
   Genes: WP_062477163.1

8. UDP-N-acetylglucosamine acyltransferase (UAGAAT), EC 2.3.1.129
   (R)-3-Hydroxytetradecanoyl-[acyl-carrier protein] + UDP-N-acetyl-D-glucosamine <-> Acyl carrier protein + UDP-3-O-(3-hydroxytetradecanoyl)-N-acetylglucosamine  (cytosol)
   Genes: WP_062477541.1 or (WP_062477541.1 and WP_062479413.1)

9. UDP-3-O-acetylglucosamine deacetylase (UHGADA), EC 3.5.1.108
   H2O + UDP-3-O-(3-hydroxytetradecanoyl)-N-acetylglucosamine -> Acetate + UDP-3-O-(3-hydroxytetradecanoyl)-D-glucosamine  (cytosol)
   Genes: WP_062482402.1

10. UDP-3-O-(3-hydroxymyristoyl)glucosamine acyltransferase (U23GAAT), EC 2.3.1.191
   (R)-3-Hydroxytetradecanoyl-[acyl-carrier protein] + UDP-3-O-(3-hydroxytetradecanoyl)-D-glucosamine -> Acyl carrier protein + H+ + UDP-2,3-bis(3-hydroxytetradecanoyl)glucosamine  (cytosol)
   Genes: WP_062477535.1

11. Lipid A disaccaride synthase (LPADSS), EC 2.4.1.182
   2,3-Bis(3-hydroxytetradecanoyl)-beta-D-glucosaminyl 1-phosphate + UDP-2,3-bis(3-hydroxytetradecanoyl)glucosamine -> H+ + Lipid A Disaccharide + UDP  (cytosol)
   Genes: WP_062477543.1

12. Tetraacyldisaccharide 4'kinase (TDSK), EC 2.7.1.130
   ATP + Lipid A Disaccharide -> ADP + H+ + 2,3,2'3'-Tetrakis(beta-hydroxymyristoyl)-D-glucosaminyl-1,6-beta-D-glucosamine 1,4'-bisphosphate  (cytosol)
   Genes: WP_062480428.1

13. UDP-sugar hydrolase (USHD), EC 3.6.1.54
   H2O + UDP-2,3-bis(3-hydroxytetradecanoyl)glucosamine -> 2 H+ + 2,3-Bis(3-hydroxytetradecanoyl)-beta-D-glucosaminyl 1-phosphate + UMP  (cytosol)
   Genes: WP_062477402.1 or WP_062480109.1 or WP_062481170.1

14. Endotoxin Synthesis (myristoyl transferase) (EDTXS2), EC 2.3.1.243
   KDO(2)-lipid IV(A) with laurate + Myristoyl-ACP (n-C14:0ACP) -> Acyl carrier protein + KDO(2)-lipid (A)  (cytosol)

15. Lipid A transport via ABC system (periplasm) (LIPAabcpp)
   ATP [cytosol] + H2O [cytosol] + KDO(2)-lipid (A) [cytosol] -> ADP [cytosol] + H+ [cytosol] + Phosphate [cytosol] + KDO(2)-lipid (A) [periplasm]
   Genes: WP_062478789.1

16. Lipid A transport via ABC system (periplasm to extracellular) (LIPAabctex)
   ATP [cytosol] + H2O [cytosol] + KDO(2)-lipid (A) [periplasm] -> ADP [cytosol] + H+ [cytosol] + Phosphate [cytosol] + KDO(2)-lipid (A) [extracellular space]
   Genes: WP_062475490.1 and WP_062475493.1 and WP_062476366.1 and WP_062476369.1 and WP_082633134.1

17. Endotoxin Synthesis (palmitoleoyl ACP) (EDTXS3)
   Cis-hexadec-9-enoyl-[acyl-carrier protein] (n-C16:1) + KDO(2)-lipid IV(A) -> Acyl carrier protein + KDO(2)-lipid IV(A) with palmitoleoyl  (cytosol)
   Genes: WP_062477163.1

18. Endotoxin Synthesis (myristoyl transferase) (EDTXS4)
   KDO(2)-lipid IV(A) with palmitoleoyl + Myristoyl-ACP (n-C14:0ACP) -> Acyl carrier protein + Cold adapted KDO(2)-lipid (A)  (cytosol)

19. Lipid (cold) A transport via ABC system (periplasm) (LIPACabcpp)
   ATP [cytosol] + H2O [cytosol] + Cold adapted KDO(2)-lipid (A) [cytosol] -> ADP [cytosol] + H+ [cytosol] + Phosphate [cytosol] + Cold adapted KDO(2)-lipid (A) [periplasm]
   Genes: WP_062478789.1

20. Cold lipid A transport via ABC system (periplasm to extracellular) (CLIPAabctex)
   ATP [cytosol] + H2O [cytosol] + Cold adapted KDO(2)-lipid (A) [periplasm] -> ADP [cytosol] + H+ [cytosol] + Phosphate [cytosol] + Cold adapted KDO(2)-lipid (A) [extracellular space]
   Genes: WP_062475490.1 and WP_062475493.1 and WP_062476366.1 and WP_062476369.1 and WP_082633134.1